L-tryptophan biosynthesis in Martinezella paranaensis

Class: Amino-acid biosynthesis. Proteins placed by automatic annotation (unreviewed entries).

Sub-pathway: L-tryptophan from chorismate
Step 1 of 5: anthranilate synthase (EC 4.1.3.27). Genes: GGD50_005144 (A0A7W9D425)
  chorismate + L-glutamine = anthranilate + pyruvate + L-glutamate + H(+) [RHEA:21732]
Step 2 of 5: anthranilate phosphoribosyltransferase (EC 2.4.2.18). Genes: trpD (GGD50_001154, A0A7W8XNB5)
  N-(5-phospho-beta-D-ribosyl)anthranilate + diphosphate = 5-phospho-alpha-D-ribose 1-diphosphate + anthranilate [RHEA:11768]
Step 3 of 5: phosphoribosylanthranilate isomerase (EC 5.3.1.24). Genes: trpF (GGD50_005525, A0A7W8XWH9)
  N-(5-phospho-beta-D-ribosyl)anthranilate = 1-(2-carboxyphenylamino)-1-deoxy-D-ribulose 5-phosphate [RHEA:21540]
Step 4 of 5: indole-3-glycerol-phosphate synthase (EC 4.1.1.48). Genes: trpC (GGD50_001155, A0A7W8XNC6)
  1-(2-carboxyphenylamino)-1-deoxy-D-ribulose 5-phosphate + H(+) = (1S,2R)-1-C-(indol-3-yl)glycerol 3-phosphate + CO2 + H2O [RHEA:23476]
Step 5 of 5: tryptophan synthase (EC 4.2.1.20). Genes: trpB (GGD50_005524, A0A7W8XWI6), trpA (GGD50_005523, A0A7W9D4E7)
  (1S,2R)-1-C-(indol-3-yl)glycerol 3-phosphate + L-serine = D-glyceraldehyde 3-phosphate + L-tryptophan + H2O [RHEA:10532]
